# Phosphatidylinositol signaling system - Phyllopteryx taeniolatus (common seadragon)
KEGG pathway ptao04070
Organism: Phyllopteryx taeniolatus (common seadragon) (Eukaryotes > Animals > Fishes > other Teleostei)
The steps and any description are KEGG's general ones. This genome's genes are matched to them by orthology.
Class: Environmental Information Processing > Signal transduction

Reactions
  1D-myo-Inositol 3-phosphate => myo-Inositol. 1D-myo-Inositol 3-phosphate + H2O <=> myo-Inositol + Orthophosphate (R01187, EC 3.1.3.25). Catalysed by myo-inositol-1(or 4)-monophosphatase: 133470485, 133470486, 133488752.
  myo-Inositol + CDP-diacylglycerol => 1-Phosphatidyl-D-myo-inositol. CDP-diacylglycerol + myo-Inositol <=> CMP + 1-Phosphatidyl-D-myo-inositol (R01802, EC 2.7.8.11). Catalysed by CDP-diacylglycerol--inositol 3-phosphatidyltransferase: cdipt (133466034).
  1-Phosphatidyl-D-myo-inositol => 1,2-Diacyl-sn-glycerol + Inositol 1-phosphate. 1-Phosphatidyl-D-myo-inositol + H2O <=> Inositol 1-phosphate + 1,2-Diacyl-sn-glycerol (R03332, EC 3.1.4.11). Catalysed by phosphatidylinositol phospholipase C, gamma-1: plcg1 (133467099); phosphatidylinositol phospholipase C, delta: plcd3a (133465609), 133469204, plcd1a (133469900), 133486712, 133488423; phosphatidylinositol phospholipase C, beta: plcb1l (133468256), 133468257, plcb3 (133472875), plcb1 (133485980), plcb2 (133488201); phosphatidylinositol phospholipase C, gamma-2: plcg2 (133477573); phosphatidylinositol phospholipase C, epsilon: plce1 (133469361); phosphatidylinositol phospholipase C, zeta: 133478612.
  Inositol 1-phosphate => myo-Inositol. Inositol 1-phosphate + H2O <=> myo-Inositol + Orthophosphate (R01185, EC 3.1.3.25). Catalysed by myo-inositol-1(or 4)-monophosphatase: 133470485, 133470486, 133488752.
  1,2-Diacyl-sn-glycerol => Phosphatidate. ATP + 1,2-Diacyl-sn-glycerol <=> ADP + Phosphatidate (R02240, EC 2.7.1.107). Catalysed by diacylglycerol kinase (ATP): dgki (133471862), si:dkey-172j4.3 (133472462), dgke (133476531), dgkb (133479081), 133482655, 133483351, dgkab (133483956), 133484905, dgkaa (133485818), dgkh (133486494), dgkg (133486621).
  Phosphatidate => CDP-diacylglycerol. CTP + Phosphatidate <=> Diphosphate + CDP-diacylglycerol (R01799, EC 2.7.7.41). Catalysed by phosphatidate cytidylyltransferase: cds2 (133474704), cds1 (133474840).
  1-Phosphatidyl-D-myo-inositol => 1-Phosphatidyl-1D-myo-inositol 4-phosphate. ATP + 1-Phosphatidyl-D-myo-inositol <=> ADP + 1-Phosphatidyl-1D-myo-inositol 4-phosphate (R03361, EC 2.7.1.67). Catalysed by phosphatidylinositol 4-kinase A: pi4kaa (133464952), pi4kab (133475126); phosphatidylinositol 4-kinase type 2: pi4k2a (133476351), pi4k2b (133476373); phosphatidylinositol 4-kinase B: 133470894, pi4kb (133487717).
  1-Phosphatidyl-1D-myo-inositol 4-phosphate => 1-Phosphatidyl-D-myo-inositol 4,5-bisphosphate. ATP + 1-Phosphatidyl-1D-myo-inositol 4-phosphate <=> ADP + 1-Phosphatidyl-D-myo-inositol 4,5-bisphosphate (R03469, EC 2.7.1.68). Catalysed by 1-phosphatidylinositol-4-phosphate 5-kinase: pip5k1ba (133465313), 133471262, pip5k1bb (133475343), 133479402, pip5k1ca (133480982), 133489275.
  1-Phosphatidyl-D-myo-inositol 4,5-bisphosphate => D-myo-Inositol 1,4,5-trisphosphate + 1,2-Diacyl-sn-glycerol. 1-Phosphatidyl-D-myo-inositol 4,5-bisphosphate + H2O <=> D-myo-Inositol 1,4,5-trisphosphate + 1,2-Diacyl-sn-glycerol (R03435, EC 3.1.4.11). Catalysed by phosphatidylinositol phospholipase C, gamma-1: plcg1; phosphatidylinositol phospholipase C, delta: plcd3a, 133469204, plcd1a, 133486712, 133488423; phosphatidylinositol phospholipase C, beta: plcb1l, 133468257, plcb3, plcb1, plcb2; phosphatidylinositol phospholipase C, gamma-2: plcg2; phosphatidylinositol phospholipase C, epsilon: plce1; phosphatidylinositol phospholipase C, zeta: 133478612.
  D-myo-Inositol 1,4,5-trisphosphate => 1D-myo-Inositol 1,4-bisphosphate. D-myo-Inositol 1,4,5-trisphosphate + H2O <=> 1D-myo-Inositol 1,4-bisphosphate + Orthophosphate (R03394, EC 3.1.3.56). Catalysed by inositol polyphosphate 5-phosphatase INPP5A: inpp5l (133475535), 133485533.
  1D-myo-Inositol 1,4-bisphosphate => myo-Inositol 4-phosphate. 1D-myo-Inositol 1,3,4-trisphosphate + H2O <=> D-myo-Inositol 3,4-bisphosphate + Orthophosphate (R03427, EC 3.1.3.57). Catalysed by inositol polyphosphate 1-phosphatase: inpp1 (133483320).
  myo-Inositol 4-phosphate => myo-Inositol. myo-Inositol 4-phosphate + H2O <=> myo-Inositol + Orthophosphate (R01186, EC 3.1.3.25). Catalysed by myo-inositol-1(or 4)-monophosphatase: 133470485, 133470486, 133488752.
  D-myo-Inositol 1,4,5-trisphosphate => 1D-myo-Inositol 1,3,4,5-tetrakisphosphate. ATP + D-myo-Inositol 1,4,5-trisphosphate <=> ADP + 1D-myo-Inositol 1,3,4,5-tetrakisphosphate (R03433, EC 2.7.1.127). Catalysed by 1D-myo-inositol-triphosphate 3-kinase: itpkb (133468195), 133482557, itpka (133487748).
  1D-myo-Inositol 1,3,4,5-tetrakisphosphate => 1D-myo-Inositol 1,3,4-trisphosphate. 1D-myo-Inositol 1,3,4,5-tetrakisphosphate + H2O <=> 1D-myo-Inositol 1,3,4-trisphosphate + Orthophosphate (R03430, EC 3.1.3.56). Catalysed by inositol polyphosphate 5-phosphatase INPP5A: inpp5l, 133485533.
  1D-myo-Inositol 1,3,4-trisphosphate => D-myo-Inositol 3,4-bisphosphate. 1D-myo-Inositol 1,4-bisphosphate + H2O <=> myo-Inositol 4-phosphate + Orthophosphate (R03393, EC 3.1.3.57). Catalysed by inositol polyphosphate 1-phosphatase: inpp1.
  1D-myo-Inositol 1,3,4-trisphosphate => 1D-myo-Inositol 1,3,4,6-tetrakisphosphate. ATP + 1D-myo-Inositol 1,3,4-trisphosphate <=> ADP + 1D-myo-Inositol 1,3,4,6-tetrakisphosphate (R03429, EC 2.7.1.159). Catalysed by inositol-1,3,4-trisphosphate 5/6-kinase / inositol-tetrakisphosphate 1-kinase: 133481937, itpk1b (133487684).
  1D-myo-Inositol 1,3,4,6-tetrakisphosphate => 1D-myo-Inositol 1,3,4,5,6-pentakisphosphate. ATP + 1D-myo-Inositol 1,3,4,6-tetrakisphosphate <=> ADP + 1D-myo-Inositol 1,3,4,5,6-pentakisphosphate (R03478, EC 2.7.1.140). Catalysed by inositol-polyphosphate multikinase: ipmkb (133469609).
  1D-myo-Inositol 1,3,4,5,6-pentakisphosphate => Phytic acid. Phytic acid + ADP <=> 1D-myo-Inositol 1,3,4,5,6-pentakisphosphate + ATP (R05202, EC 2.7.1.158). Catalysed by inositol-pentakisphosphate 2-kinase: ippk (133484174).
  Phytic acid => 1-Diphosinositol pentakisphosphate. ATP + Phytic acid <=> ADP + 1-Diphosinositol pentakisphosphate (R05799, EC 2.7.4.24). Catalysed by inositol-hexakisphosphate/diphosphoinositol-pentakisphosphate 1-kinase: ppip5k1a (133473354), ppip5k1b (133477950).
  1-Diphosinositol pentakisphosphate => 1D-myo-Inositol 1,5-bis(diphosphate) 2,3,4,6-tetrakisphosphate. ATP + 1-Diphosinositol pentakisphosphate <=> ADP + 1D-myo-Inositol 1,5-bis(diphosphate) 2,3,4,6-tetrakisphosphate (R10548, EC 2.7.4.21). Catalysed by inositol-hexakisphosphate 5-kinase: ip6k1 (133483137), 133483350, 133484199.
  Phytic acid => 5-PP-InsP5. ATP + Phytic acid <=> ADP + 5-PP-InsP5 (R09087, EC 2.7.4.21). Catalysed by inositol-hexakisphosphate 5-kinase: ip6k1, 133483350, 133484199.
  5-PP-InsP5 => 1D-myo-Inositol 1,5-bis(diphosphate) 2,3,4,6-tetrakisphosphate. ATP + 5-PP-InsP5 <=> ADP + 1D-myo-Inositol 1,5-bis(diphosphate) 2,3,4,6-tetrakisphosphate (R08964, EC 2.7.4.24). Catalysed by inositol-hexakisphosphate/diphosphoinositol-pentakisphosphate 1-kinase: ppip5k1a, ppip5k1b.
  1D-myo-Inositol 1,3,4-trisphosphate => D-myo-Inositol 1,3-bisphosphate. 1D-myo-Inositol 1,3,4-trisphosphate + H2O <=> D-myo-Inositol 1,3-bisphosphate + Orthophosphate (R10950, EC 3.1.3.66). Catalysed by inositol polyphosphate-4-phosphatase: inpp4b (133476894), 133479390, inpp4aa (133486507).
  D-myo-Inositol 1,3-bisphosphate => Inositol 1-phosphate. D-myo-Inositol 1,3-bisphosphate + H2O <=> Inositol 1-phosphate + Orthophosphate (R03330, EC 3.1.3.64). Catalysed by myotubularin: mtm1 (133472994).
  1D-myo-Inositol 1,3,4,5-tetrakisphosphate => 1D-myo-Inositol 1,3,4,5,6-pentakisphosphate. ATP + 1D-myo-Inositol 1,3,4,5-tetrakisphosphate <=> ADP + 1D-myo-Inositol 1,3,4,5,6-pentakisphosphate (R10953, EC 2.7.1.151). Catalysed by inositol-polyphosphate multikinase: ipmkb.
  D-myo-Inositol 1,4,5-trisphosphate => 1D-myo-Inositol 1,4,5,6-tetrakisphosphate. ATP + D-myo-Inositol 1,4,5-trisphosphate <=> ADP + 1D-myo-Inositol 1,4,5,6-tetrakisphosphate (R05800, EC 2.7.1.151). Catalysed by inositol-polyphosphate multikinase: ipmkb.
  1D-myo-Inositol 1,4,5,6-tetrakisphosphate => 1D-myo-Inositol 1,3,4,5,6-pentakisphosphate. ATP + 1D-myo-Inositol 1,4,5,6-tetrakisphosphate <=> ADP + 1D-myo-Inositol 1,3,4,5,6-pentakisphosphate (R05801, EC 2.7.1.151). Catalysed by inositol-polyphosphate multikinase: ipmkb.
  1-Phosphatidyl-D-myo-inositol 4,5-bisphosphate => 1-Phosphatidyl-1D-myo-inositol 4-phosphate. 1-Phosphatidyl-D-myo-inositol 4,5-bisphosphate + H2O <=> 1-Phosphatidyl-1D-myo-inositol 4-phosphate + Orthophosphate (R04404, EC 3.1.3.36). Catalysed by inositol polyphosphate 5-phosphatase INPP5B/F: inpp5b (133479323), ocrl (133484292); inositol polyphosphate 5-phosphatase INPP5E: inpp5e (133474877); synaptojanin: synj1 (133467164).
  1-Phosphatidyl-1D-myo-inositol 4-phosphate => 1-Phosphatidyl-1D-myo-inositol 3,4-bisphosphate. ATP + 1-Phosphatidyl-1D-myo-inositol 4-phosphate <=> ADP + 1-Phosphatidyl-1D-myo-inositol 3,4-bisphosphate (R05795, EC 2.7.1.154). Catalysed by phosphatidylinositol-4-phosphate 3-kinase: pik3c2a (133478250), pik3c2g (133478611), pik3c2b (133483155); phosphoinositide-3-kinase regulatory subunit alpha/beta/delta: 133475742, 133480513, 133488429, pik3r2 (133488628), pik3r1 (133490095).
  1-Phosphatidyl-1D-myo-inositol 3,4-bisphosphate => 1-Phosphatidyl-1D-myo-inositol 3-phosphate. D-myo-Inositol 3,4-bisphosphate + H2O <=> 1D-myo-Inositol 3-phosphate + Orthophosphate (R04372, EC 3.1.3.66). Catalysed by inositol polyphosphate-4-phosphatase: inpp4b, 133479390, inpp4aa.
  1-Phosphatidyl-1D-myo-inositol 3-phosphate => 1-Phosphatidyl-D-myo-inositol. 1-Phosphatidyl-1D-myo-inositol 3-phosphate + H2O <=> 1-Phosphatidyl-D-myo-inositol + Orthophosphate (R03363, EC 3.1.3.64, 3.1.3.67). Catalysed by myotubularin: mtm1; phosphatidylinositol-3,4,5-trisphosphate 3-phosphatase and dual-specificity protein phosphatase PTEN: ptenb (133469083), ptena (133485661).
  1-Phosphatidyl-D-myo-inositol => 1-Phosphatidyl-1D-myo-inositol 3-phosphate. ATP + 1-Phosphatidyl-D-myo-inositol <=> ADP + 1-Phosphatidyl-1D-myo-inositol 3-phosphate (R03362, EC 2.7.1.137, 2.7.1.154). Catalysed by phosphatidylinositol 3-kinase: pik3c3 (133472477); phosphatidylinositol-4-phosphate 3-kinase: pik3c2a, pik3c2g, pik3c2b; phosphoinositide-3-kinase regulatory subunit alpha/beta/delta: 133475742, 133480513, 133488429, pik3r2, pik3r1.
  1-Phosphatidyl-1D-myo-inositol 3-phosphate => 1-Phosphatidyl-1D-myo-inositol 3,5-bisphosphate. ATP + 1-Phosphatidyl-1D-myo-inositol 3-phosphate <=> ADP + 1-Phosphatidyl-1D-myo-inositol 3,5-bisphosphate (R05802, EC 2.7.1.150). Catalysed by 1-phosphatidylinositol-3-phosphate 5-kinase: pikfyve (133487049).
  1-Phosphatidyl-1D-myo-inositol 3,5-bisphosphate => 1-Phosphatidyl-1D-myo-inositol 5-phosphate. 1-Phosphatidyl-1D-myo-inositol 3,5-bisphosphate + H2O <=> 1-Phosphatidyl-1D-myo-inositol 5-phosphate + Orthophosphate (R10928, EC 3.1.3.95). Catalysed by myotubularin: mtm1; myotubularin-related protein 1/2: mtmr2 (133467221), 133472992; myotubularin-related protein 3/4: mtmr4 (133466904), mtmr3 (133474738); myotubularin-related protein 6/7/8: mtmr6 (133469979), mtmr7b (133477401), mtmr7a (133484474); myotubularin-related protein 14: mtmr14 (133483123).
  1-Phosphatidyl-1D-myo-inositol 5-phosphate => 1-Phosphatidyl-D-myo-inositol 4,5-bisphosphate. ATP + 1-Phosphatidyl-1D-myo-inositol 5-phosphate <=> ADP + 1-Phosphatidyl-D-myo-inositol 4,5-bisphosphate (R05803, EC 2.7.1.149). Catalysed by 1-phosphatidylinositol-5-phosphate 4-kinase: pip4k2aa (133470182), pip4k2ca (133477128), 133477447, 133484033.
  1-Phosphatidyl-D-myo-inositol 4,5-bisphosphate => Phosphatidylinositol-3,4,5-trisphosphate. ATP + 1-Phosphatidyl-D-myo-inositol 4,5-bisphosphate <=> ADP + Phosphatidylinositol-3,4,5-trisphosphate (R04545, EC 2.7.1.153). Catalysed by phosphatidylinositol-4,5-bisphosphate 3-kinase catalytic subunit alpha/beta/delta: zgc:158659 (133472337), pik3ca (133480430), pik3cb (133481943), pik3cd (133482017), 133488681; phosphoinositide-3-kinase regulatory subunit alpha/beta/delta: 133475742, 133480513, 133488429, pik3r2, pik3r1.
  Phosphatidylinositol-3,4,5-trisphosphate => 1-Phosphatidyl-D-myo-inositol 4,5-bisphosphate. Phosphatidylinositol-3,4,5-trisphosphate + H2O <=> 1-Phosphatidyl-D-myo-inositol 4,5-bisphosphate + Orthophosphate (R04513, EC 3.1.3.67). Catalysed by phosphatidylinositol-3,4,5-trisphosphate 3-phosphatase and dual-specificity protein phosphatase PTEN: ptenb, ptena.
  1-Phosphatidyl-D-myo-inositol 4,5-bisphosphate => 1-Phosphatidyl-1D-myo-inositol 5-phosphate. 1-Phosphatidyl-D-myo-inositol 4,5-bisphosphate + H2O <=> 1-Phosphatidyl-1D-myo-inositol 5-phosphate + Orthophosphate (R08981, EC 3.1.3.78). Catalysed by phosphatidylinositol-4,5-bisphosphate 4-phosphatase: pip4p2 (133470661), 133472742, pip4p1a (133488719).
  Phosphatidylinositol-3,4,5-trisphosphate => 1-Phosphatidyl-1D-myo-inositol 3,4-bisphosphate. Phosphatidylinositol-3,4,5-trisphosphate + H2O <=> 1-Phosphatidyl-1D-myo-inositol 3,4-bisphosphate + Orthophosphate (R09827, EC 3.1.3.36, 3.1.3.86). Catalysed by inositol polyphosphate 5-phosphatase INPP5B/F: inpp5b, ocrl; phosphatidylinositol-3,4,5-trisphosphate 5-phosphatase 1: inpp5d (133481128); phosphatidylinositol-3,4,5-trisphosphate 5-phosphatase 2: inppl1a (133482577), inppl1b (133484458); inositol polyphosphate 5-phosphatase INPP5E: inpp5e; synaptojanin: synj1.
  1-Phosphatidyl-1D-myo-inositol 3,4-bisphosphate => 1-Phosphatidyl-1D-myo-inositol 4-phosphate. 1-Phosphatidyl-1D-myo-inositol 3,4-bisphosphate + H2O <=> 1-Phosphatidyl-1D-myo-inositol 4-phosphate + Orthophosphate (R06875, EC 3.1.3.64). Catalysed by myotubularin: mtm1.
  1-Phosphatidyl-1D-myo-inositol 4-phosphate => 1,2-Diacyl-sn-glycerol + 1D-myo-Inositol 1,4-bisphosphate. 1-Phosphatidyl-1D-myo-inositol 4-phosphate + H2O <=> 1D-myo-Inositol 1,4-bisphosphate + 1,2-Diacyl-sn-glycerol (R10952, EC 3.1.4.11). Catalysed by phosphatidylinositol phospholipase C, gamma-1: plcg1; phosphatidylinositol phospholipase C, delta: plcd3a, 133469204, plcd1a, 133486712, 133488423; phosphatidylinositol phospholipase C, beta: plcb1l, 133468257, plcb3, plcb1, plcb2; phosphatidylinositol phospholipase C, gamma-2: plcg2; phosphatidylinositol phospholipase C, epsilon: plce1; phosphatidylinositol phospholipase C, zeta: 133478612.
  1-Phosphatidyl-1D-myo-inositol 4-phosphate => 1-Phosphatidyl-D-myo-inositol. 1-Phosphatidyl-1D-myo-inositol 4-phosphate + H2O <=> 1-Phosphatidyl-D-myo-inositol + Orthophosphate (R11680, EC 3.1.3.-). Catalysed by phosphatidylinositol 4-phosphatase: sacm1la (133470885), 133479559; phosphatidylinositol 4-phosphatase: inpp5f (133486215).
  1-Phosphatidyl-D-myo-inositol => 1-Phosphatidyl-1D-myo-inositol 5-phosphate. ATP + 1-Phosphatidyl-D-myo-inositol <=> ADP + 1-Phosphatidyl-1D-myo-inositol 5-phosphate (R10951, EC 2.7.1.150). Catalysed by 1-phosphatidylinositol-3-phosphate 5-kinase: pikfyve.

Other genes on the map
  calm1b (133468196): calmodulin-1b [K02183]
  calml4a (133471245): calmodulin-like protein 4a isoform X1 [K02183]
  calm3a (133482202): calmodulin 3a (phosphorylase kinase, delta) isoform X1 [K02183]
  calm2a (133486141): calmodulin 2a (phosphorylase kinase, delta) [K02183]
  133487338: calmodulin isoform X1 [K02183]
  prkcab (133466213): protein kinase C alpha type isoform X1 [K02677; EC 2.7.11.13]
  133477529: protein kinase C alpha type-like isoform X1 [K02677; EC 2.7.11.13]
  itpr1b (133483029): inositol 1,4,5-trisphosphate receptor type 1 isoform X1 [K04958]
  133484206: inositol 1,4,5-triphosphate receptor type 1 [K04958]
  itpr2 (133477708): inositol 1,4,5-trisphosphate receptor type 2 isoform X1 [K04959]
  itpr3 (133465533): inositol 1,4,5-trisphosphate receptor type 3 [K04960]
  bpnt2 (133489264): inositol monophosphatase 3 [K15759; EC 3.1.3.7]
  prkcbb (133466239): protein kinase C beta type isoform X1 [K19662; EC 2.7.11.13]
  133477257: protein kinase C beta type-like isoform X1 [K19662; EC 2.7.11.13]
  prkcg (133480082): protein kinase C gamma type isoform X1 [K19663; EC 2.7.11.13]
